One subsystem of KBase model GCF_000695835.1, a genome-scale metabolic model of Mycoplasmopsis californica: 3 reactions.
The model file names no subsystems; reactions are grouped by the subsystem or pathway that their identifiers have in BiGG, VMH, KEGG or MetaCyc, so a group may be only a fragment of its pathway.

1. 2-methyl-4-amino-5-hydroxymethylpyrimidine-diphosphate:4-methyl-5-(2-phosphoethyl)-thiazole 2-methyl-4-aminopyridine-5-methenyltransferase, EC 2.5.1.3
   4-Methyl-5--2-phosphoethyl-thiazole + 4-Amino-2-methyl-5-diphosphomethylpyrimidine → PPi + Thiamine phosphate  (cytosol)

2. Thiamin diphosphate phosphohydrolase, EC 3.6.1.15
   Phosphate + 2 H+ + Thiamine phosphate → H2O + TPP  (cytosol)

3. 1-Deoxy-D-xylulose-5-phosphate pyruvate-lyase (carboxylating), EC 2.2.1.7
   Pyruvate + H+ + Glyceraldehyde3-phosphate → CO2 + 1-deoxy-D-xylulose5-phosphate  (cytosol)

Subsystem: Thiamine metabolism